# BMPR1B
Organism: Homo sapiens
Evidence: text mining, prediction, high-throughput screens or automatic expansion of pathway diagrams; not curated as such by hand
Identifier: O00238
Protein name: Bone morphogenetic protein receptor type-1B

Text-mined or predicted regulation:
1. AR (Androgen receptor) regulates transcription of BMPR1B [HTRIdb, ReMap, DoRothEA confidence D; PMID 20610535]
2. Transcription factors without a cited paper, each regulates transcription of BMPR1B: AHR, ARNT, CEBPB, ELF3, EOMES, ESR1, FOSL2, FOXA2, FOXO1, FOXP2, HOXB13, IRF1, KLF6, MAFK, NR1H2, NR3C1, ONECUT1, PCGF2, POU4F2, RUNX2, SIX2, SMAD3, TCF12, TEAD1, TEAD4, TWIST1, XBP1, ZNF92 [ReMap, DoRothEA confidence D]; CEBPA, CTCF, EGR1, MITF, STAT1, TAL1, TFAP2C [PAZAR, DoRothEA confidence D]; DNMT1 [IntAct, DoRothEA confidence D]; FOS [JASPAR, PAZAR, ReMap, DoRothEA confidence B]; FOXA1, GATA2, GATA3, SOX2 [PAZAR, ReMap, DoRothEA confidence B]; GATA6 [ARACNe-GTEx, ReMap, DoRothEA confidence C]; HNF1B [JASPAR, ReMap, DoRothEA confidence C]